EMBL GEMs Pedobacter heparinus DSM 2366: Membrane Lipid Metabolism
Organism: Pedobacter heparinus DSM 2366
43 reactions and 23 genes.
The model file names no subsystems; reactions are grouped by the subsystem or pathway that their identifiers have in BiGG, VMH, KEGG or MetaCyc, so a group may be only a fragment of its pathway.

1. Acetyl-CoA C-acyltransferase (decanoyl-CoA) (r) (ACACT5r), EC 2.3.1.9
   3-Oxododecanoyl-CoA + CoA => Acetyl-CoA + Decanoyl-CoA (n-C10:0CoA)  (cytosol)
   Genes: WP_015808709.1 or WP_015809523.1

2. Acetyl-CoA C-acetyltransferase (ACACT1r), EC 2.3.1.9
   2 Acetyl-CoA <=> Acetoacetyl-CoA + CoA  (cytosol)
   Genes: WP_015808709.1 or WP_015809523.1

3. 3-hydroxyacyl-CoA dehydrogenase (acetoacetyl-CoA) (HACD1), EC 1.1.1.35
   Acetoacetyl-CoA + H+ + NADH <=> (S)-3-Hydroxybutanoyl-CoA + NAD+  (cytosol)
   Genes: WP_015807716.1

4. 3-hydroxyacyl-CoA dehydratase (3-hydroxybutanoyl-CoA) (ECOAH1), EC 4.2.1.55
   (S)-3-Hydroxybutanoyl-CoA <=> Crotonoyl-CoA + H2O  (cytosol)
   Genes: WP_012780404.1 or WP_015810037.1

5. Acyl-CoA dehydrogenase (butanoyl-CoA) (ACOAD1f), EC 1.3.99.3
   Butanoyl-CoA + FAD <=> Crotonoyl-CoA + FADH2  (cytosol)
   Genes: WP_012780315.1

6. 3-ketoacyl-CoA thiolase (KAT1), EC 2.3.1.9
   Acetoacetyl-CoA + CoA => 2 Acetyl-CoA  (cytosol)
   Genes: WP_015808709.1

7. Acetyl-CoA C-acyltransferase (butanoyl-CoA) (r) (ACACT2r), EC 2.3.1.9
   Acetyl-CoA + Butanoyl-CoA <=> 3-Oxohexanoyl-CoA + CoA  (cytosol)
   Genes: WP_015808709.1 or WP_015809523.1

8. 3-hydroxyacyl-CoA dehydrogenase (3-oxohexanoyl-CoA) (HACD2), EC 1.1.1.35
   3-Oxohexanoyl-CoA + H+ + NADH <=> (S)-3-Hydroxyhexanoyl-CoA + NAD+  (cytosol)
   Genes: WP_015807716.1 or WP_015809524.1

9. 3-hydroxyacyl-CoA dehydratase (3-hydroxyhexanoyl-CoA) (ECOAH2), EC 4.2.1.74
   (S)-3-Hydroxyhexanoyl-CoA <=> H2O + Trans-Hex-2-enoyl-CoA  (cytosol)
   Genes: WP_012780404.1 or WP_015810037.1

10. Acyl-CoA dehydrogenase (hexanoyl-CoA) (ACOAD2f), EC 1.3.99.3
   FAD + Hexanoyl-CoA (n-C6:0CoA) <=> FADH2 + Trans-Hex-2-enoyl-CoA  (cytosol)
   Genes: WP_012780315.1

11. Acetyl-CoA C-acyltransferase (hexanoyl-CoA) (r) (ACACT3r), EC 2.3.1.9
   Acetyl-CoA + Hexanoyl-CoA (n-C6:0CoA) <=> 3-Oxooctanoyl-CoA + CoA  (cytosol)
   Genes: WP_015808709.1 or WP_015809523.1

12. 3-hydroxyacyl-CoA dehydrogenase (3-oxooctanoyl-CoA) (HACD3), EC 1.1.1.35
   3-Oxooctanoyl-CoA + H+ + NADH <=> (S)-3-Hydroxyoctanoyl-CoA + NAD+  (cytosol)
   Genes: WP_015807716.1 or WP_015809524.1

13. 3-hydroxyacyl-CoA dehydratase (3-hydroxyoctanoyl-CoA) (ECOAH3), EC 4.2.1.74
   (S)-3-Hydroxyoctanoyl-CoA <=> H2O + Trans-Oct-2-enoyl-CoA  (cytosol)
   Genes: WP_012780404.1 or WP_015810037.1

14. Acyl-CoA dehydrogenase (octanoyl-CoA) (ACOAD3f), EC 1.3.99.3
   FAD + Octanoyl-CoA (n-C8:0CoA) <=> FADH2 + Trans-Oct-2-enoyl-CoA  (cytosol)
   Genes: WP_012780315.1

15. Acetyl-CoA C-acyltransferase (octanoyl-CoA) (r) (ACACT4r), EC 2.3.1.9
   Acetyl-CoA + Octanoyl-CoA (n-C8:0CoA) <=> 3-Oxodecanoyl-CoA + CoA  (cytosol)
   Genes: WP_015808709.1 or WP_015809523.1

16. 3-hydroxyacyl-CoA dehydrogenase (3-oxodecanoyl-CoA) (HACD4), EC 1.1.1.35
   3-Oxodecanoyl-CoA + H+ + NADH <=> (S)-3-Hydroxydecanoyl-CoA + NAD+  (cytosol)
   Genes: WP_015807716.1 or WP_015809524.1

17. 3-hydroxyacyl-CoA dehydratase (3-hydroxydecanoyl-CoA) (ECOAH4), EC 4.2.1.74
   (S)-3-Hydroxydecanoyl-CoA <=> Trans-Dec-2-enoyl-CoA + H2O  (cytosol)
   Genes: WP_012780404.1 or WP_015810037.1

18. Acyl-CoA dehydrogenase (decanoyl-CoA) (ACOAD4f), EC 1.3.99.3
   Decanoyl-CoA (n-C10:0CoA) + FAD <=> Trans-Dec-2-enoyl-CoA + FADH2  (cytosol)
   Genes: WP_012780315.1

19. Acetyl-CoA C-acyltransferase (dodecanoyl-CoA) (r) (ACACT6r), EC 2.3.1.9
   Acetyl-CoA + Dodecanoyl-CoA (n-C12:0CoA) <=> 3-Oxotetradecanoyl-CoA + CoA  (cytosol)
   Genes: WP_015808709.1 or WP_015809523.1

20. 3-hydroxyacyl-CoA dehydrogenase (3-oxotetradecanoyl-CoA) (HACD6), EC 1.1.1.35
   3-Oxotetradecanoyl-CoA + H+ + NADH <=> (S)-3-Hydroxytetradecanoyl-CoA + NAD+  (cytosol)
   Genes: WP_015807716.1 or WP_015809524.1

21. 3-hydroxyacyl-CoA dehydratase (3-hydroxytetradecanoyl-CoA) (ECOAH6), EC 4.2.1.74
   (S)-3-Hydroxytetradecanoyl-CoA <=> H2O + Trans-Tetradec-2-enoyl-CoA  (cytosol)
   Genes: WP_012780404.1 or WP_015810037.1

22. Acyl-CoA dehydrogenase (tetradecanoyl-CoA) (ACOAD6f), EC 1.3.99.3
   FAD + Tetradecanoyl-CoA (n-C14:0CoA) <=> FADH2 + Trans-Tetradec-2-enoyl-CoA  (cytosol)
   Genes: WP_012780315.1

23. 3-cis-2-trans-enoyl-CoA isomerase (CTECOAI6), EC 5.3.3.8
   Tetradecenoyl-CoA (n-C14:1CoA) <=> Trans-Tetradec-2-enoyl-CoA  (cytosol)
   Genes: WP_012780404.1 or WP_015810037.1

24. Acetyl-CoA C-acyltransferase (tetradecanoyl-CoA) (r) (ACACT7r), EC 2.3.1.9
   Acetyl-CoA + Tetradecanoyl-CoA (n-C14:0CoA) <=> 3-Oxohexadecanoyl-CoA + CoA  (cytosol)
   Genes: WP_015808709.1 or WP_015809523.1

25. 3-hydroxyacyl-CoA dehydrogenase (3-oxohexadecanoyl-CoA) (HACD7), EC 1.1.1.35
   3-Oxohexadecanoyl-CoA + H+ + NADH <=> (S)-3-Hydroxyhexadecanoyl-CoA + NAD+  (cytosol)
   Genes: WP_015807716.1 or WP_015809524.1

26. 3-hydroxyacyl-CoA dehydratase (3-hydroxyhexadecanoyl-CoA) (ECOAH7), EC 4.2.1.74
   (S)-3-Hydroxyhexadecanoyl-CoA <=> H2O + Trans-Hexadec-2-enoyl-CoA  (cytosol)
   Genes: WP_012780404.1 or WP_015810037.1

27. Acyl-CoA dehydrogenase (hexadecanoyl-CoA) (ACOAD7f), EC 1.3.99.3
   FAD + Palmitoyl-CoA (n-C16:0CoA) <=> FADH2 + Trans-Hexadec-2-enoyl-CoA  (cytosol)
   Genes: WP_012780315.1

28. 3-cis-2-trans-enoyl-CoA isomerase (CTECOAI7), EC 5.3.3.8
   Hexadecenoyl-CoA (n-C16:1CoA) <=> Trans-Hexadec-2-enoyl-CoA  (cytosol)
   Genes: WP_012780404.1 or WP_015810037.1

29. Acetyl-CoA acyltransferase (hexadecanoyl-CoA), (r) (ACACT8r)
   3-Oxooctadecanoyl-CoA + CoA <=> Acetyl-CoA + Palmitoyl-CoA (n-C16:0CoA)  (cytosol)
   Genes: WP_015808709.1

30. Acetyl-CoA carboxylase (ACCOAC), EC 6.4.1.2
   Acetyl-CoA + ATP + Bicarbonate => ADP + H+ + Malonyl-CoA + Phosphate  (cytosol)
   Genes: (WP_012780807.1 and WP_015809862.1) or (WP_012780755.1 and WP_012781572.1 and WP_015809618.1 and WP_015809619.1)

31. Malonyl-CoA-ACP transacylase (MCOATA), EC 2.3.1.86
   Acyl carrier protein + Malonyl-CoA <=> CoA + Malonyl-[acyl-carrier protein]  (cytosol)
   Genes: WP_015809947.1

32. Beta-ketoacyl-ACP synthase (KAS14), EC 2.3.1.86
   Acetyl-ACP + H+ + Malonyl-[acyl-carrier protein] => Acyl carrier protein + Acetoacetyl-ACP + CO2  (cytosol)
   Genes: WP_012780208.1 or WP_015807467.1 or WP_015807469.1 or WP_015809617.1 or WP_015809991.1 or (WP_012780208.1 and WP_015809991.1)

33. Acetyl-CoA ACP transacylase (ACOATA), EC 2.3.1.86
   Acyl carrier protein + Acetyl-CoA <=> Acetyl-ACP + CoA  (cytosol)
   Genes: WP_012780208.1 or WP_012780402.1 or WP_015809617.1 or WP_015809991.1 or (WP_008241990.1 and WP_012780402.1)

34. Beta-ketoacyl-ACP synthase (2) (KAS15), EC 2.3.1.180
   Acetyl-CoA + H+ + Malonyl-[acyl-carrier protein] => Acetoacetyl-ACP + CO2 + CoA  (cytosol)
   Genes: WP_012780208.1 or WP_012780402.1 or WP_015809617.1 or WP_015809991.1 or (WP_012780208.1 and WP_015809991.1)

35. 3-hydroxy-myristoyl-ACP synthesis (KAS16)
   Dodecanoyl-ACP (n-C12:0ACP) + 2 H+ + Malonyl-[acyl-carrier protein] + NADPH => (R)-3-Hydroxytetradecanoyl-[acyl-carrier protein] + Acyl carrier protein + CO2 + NADP+  (cytosol)
   Genes: (WP_012780863.1 and WP_015807467.1) or (WP_012780863.1 and WP_015809991.1) or (WP_012780208.1 and WP_012780863.1 and WP_015809991.1) or (WP_012780208.1 and WP_015809817.1 and WP_015809991.1)

36. Malonyl-ACP decarboxylase (MACPD), EC 4.1.1.87
   H+ + Malonyl-[acyl-carrier protein] => Acetyl-ACP + CO2  (cytosol)
   Genes: WP_012780208.1 or WP_015807467.1 or WP_015809617.1 or WP_015809991.1

37. Acyl-CoA dehydrogenase (dodecanoyl-CoA) (ACOAD5f), EC 1.3.99.3
   Dodecanoyl-CoA (n-C12:0CoA) + FAD => Trans-Dodec-2-enoyl-CoA + FADH2  (cytosol)
   Genes: WP_012780315.1

38. 3-hydroxyacyl-CoA dehydratase (3-hydroxydodecanoyl-CoA) (ECOAH5), EC 4.2.1.74
   (S)-3-Hydroxydodecanoyl-CoA <=> Trans-Dodec-2-enoyl-CoA + H2O  (cytosol)
   Genes: WP_012780404.1 or WP_015810037.1

39. Acyl-CoA dehydrogenase (octadecanoyl-CoA) (ACOAD8f)
   FAD + Stearoyl-CoA (n-C18:0CoA) <=> FADH2 + Trans-Octadec-2-enoyl-CoA  (cytosol)
   Genes: WP_012780315.1

40. 3-cis-2-trans-enoyl-CoA isomerase (CTECOAI8), EC 5.3.3.8
   Octadecenoyl-CoA (n-C18:1CoA) <=> Trans-Octadec-2-enoyl-CoA  (cytosol)
   Genes: WP_012780404.1 or WP_015810037.1

41. 3-hydroxyacyl-CoA dehydratase (3-hydroxyoctadecanoyl-CoA) (ECOAH8), EC 4.2.1.134
   (S)-3-Hydroxyoctadecanoyl-CoA <=> H2O + Trans-Octadec-2-enoyl-CoA  (cytosol)
   Genes: WP_012780404.1 or WP_015810037.1

42. 3-hydroxyacyl-CoA dehydrogenase (3-oxododecanoyl-CoA) (HACD5), EC 1.1.1.35
   3-Oxododecanoyl-CoA + H+ + NADH <=> (S)-3-Hydroxydodecanoyl-CoA + NAD+  (cytosol)
   Genes: WP_015807716.1 or WP_015809524.1

43. 3-hydroxyacyl-CoA dehydrogenase (3-oxooctadecanoyl-CoA), peroxisomal (HACD8), EC 1.1.1.35
   3-Oxooctadecanoyl-CoA + H+ + NADH <=> (S)-3-Hydroxyoctadecanoyl-CoA + NAD+  (cytosol)
   Genes: WP_015807716.1

Genes: WP_015808709.1, WP_015809523.1, WP_012780807.1, WP_015809862.1, WP_012780755.1, WP_012781572.1, WP_015809618.1, WP_015809619.1, WP_012780315.1, WP_012780208.1, WP_012780402.1, WP_015809617.1, WP_015809991.1, WP_008241990.1, WP_012780404.1, WP_015810037.1, WP_015807716.1, WP_015809524.1, WP_015807467.1, WP_015807469.1, WP_012780863.1, WP_015809817.1, WP_015809947.1